Organism: Salvia bowleyana
Source: MapMan bin assignment (PLAZA 5.0)

Genes assigned to this bin (1):
- SalBow6G1274

MapMan bin: Chromatin organisation > nucleosome remodeling > SWR1 chromatin remodeling complex > ATPase component PIE1
Identifier: 12.4.4.1
Parent bin: Chromatin organisation > nucleosome remodeling > SWR1 chromatin remodeling complex
